RNA polymerase - Richelia sinica
KEGG pathway rsin03020
Organism: Richelia sinica (Prokaryotes > Bacteria > Cyanobacteriota > Richelia)
Derived from the reference map by orthology, which does not show that the pathway is active here.
Only part of this genome's gene assignments is listed here.
Class: Genetic Information Processing > Transcription

Genes
B6N60_03812: DNA-directed RNA polymerase subunit alpha [K03040; EC 2.7.7.6]
B6N60_03164: DNA-directed RNA polymerase subunit beta [K03043; EC 2.7.7.6]
B6N60_03161: DNA-directed RNA polymerase subunit beta' [K03046; EC 2.7.7.6]
B6N60_03163: DNA-directed RNA polymerase subunit gamma [K03046; EC 2.7.7.6]
B6N60_03348: DNA-directed RNA polymerase subunit omega [K03060; EC 2.7.7.6]
